# Cysteine and methionine metabolism - Paraburkholderia edwinii
KEGG pathway pew00270
Organism: Paraburkholderia edwinii (Prokaryotes > Bacteria > Betaproteobacteria > Paraburkholderia)
Projected from a reference pathway through KEGG orthologs, so not all of it need apply to this organism.
Class: Metabolism > Amino acid metabolism

Cysteine and methionine are sulfur-containing amino acids. Cysteine is synthesized from serine through different pathways in different organism groups. In bacteria and plants, cysteine is converted from serine (via acetylserine) by transfer of hydrogen sulfide. In animals, methionine-derived homocysteine is used as sulfur source and its condensation product with serine (cystathionine) is converted to cysteine. Cysteine is metabolized to pyruvate in multiple routes. Methionine is an essential amino acid, which animals cannot synthesize. In bacteria and plants, methionine is synthesized from aspartate. S-Adenosylmethionine (SAM), synthesized from methionine and ATP, is a methyl group donor in many important transfer reactions including DNA methylation for regulation of gene expression. SAM may also be used to regenerate methionine in the methionine salvage pathway.

Cysteine biosynthesis, serine => cysteine (module M00021, complete in this genome):
1. L-Serine <=> O-Acetyl-L-serine. L-Serine + Acetyl-CoA <=> O-Acetyl-L-serine + CoA (R00586, EC 2.3.1.30). Catalysed by serine O-acetyltransferase: cysE (KZJ38_13865), KZJ38_24665.
2. O-Acetyl-L-serine + Hydrogen sulfide => L-Cysteine. O-Acetyl-L-serine + Hydrogen sulfide <=> L-Cysteine + Acetate (R00897, EC 2.5.1.47). Catalysed by cysteine synthase: KZJ38_17300.

Methionine biosynthesis, aspartate => homoserine => methionine (module M00017, partly present):
1. L-Aspartate => 4-Phospho-L-aspartate. ATP + L-Aspartate <=> ADP + 4-Phospho-L-aspartate (R00480, EC 2.7.2.4). Catalysed by aspartate kinase: KZJ38_13820.
2. 4-Phospho-L-aspartate => L-Aspartate 4-semialdehyde. L-Aspartate 4-semialdehyde + Orthophosphate + NADP+ <=> 4-Phospho-L-aspartate + NADPH + H+ (R02291, EC 1.2.1.11). Catalysed by aspartate-semialdehyde dehydrogenase: asd (KZJ38_36205).
3. L-Aspartate 4-semialdehyde <=> L-Homoserine. L-Homoserine + NAD+ <=> L-Aspartate 4-semialdehyde + NADH + H+ (R01773, EC 1.1.1.3). Catalysed by homoserine dehydrogenase: KZJ38_10000. Alternatively: L-Homoserine + NADP+ <=> L-Aspartate 4-semialdehyde + NADPH + H+ (R01775, EC 1.1.1.3). Catalysed by homoserine dehydrogenase: KZJ38_10000.
4. L-Homoserine <=> O-Succinyl-L-homoserine. Succinyl-CoA + L-Homoserine <=> CoA + O-Succinyl-L-homoserine (R01777, EC 2.3.1.46). Catalysed by homoserine O-acetyltransferase/O-succinyltransferase: KZJ38_00630, KZJ38_11385, KZJ38_14730, KZJ38_23895.
5. O-Succinyl-L-homoserine => L-Cystathionine. Reaction R03260. No gene is listed for this step.
6. From the product of step 3: L-Homoserine => O-Phospho-L-homoserine. Reaction R01771. No gene is listed for this step.
7. O-Phospho-L-homoserine => L-Cystathionine. Reaction R13363. No gene is listed for this step.
8. L-Cystathionine => L-Homocysteine. L-Cystathionine + H2O <=> L-Homocysteine + Ammonia + Pyruvate (R01286, EC 4.4.1.13). Catalysed by cysteine-S-conjugate beta-lyase: KZJ38_10250.
9. L-Homocysteine => L-Methionine. 5-Methyltetrahydrofolate + L-Homocysteine <=> Tetrahydrofolate + L-Methionine (R00946, EC 2.1.1.13). Catalysed by 5-methyltetrahydrofolate--homocysteine methyltransferase: metH (KZJ38_21770), KZJ38_21765. Alternatively: 5-Methyltetrahydropteroyltri-L-glutamate + L-Homocysteine <=> Tetrahydropteroyltri-L-glutamate + L-Methionine (R04405, EC 2.1.1.14). Catalysed by 5-methyltetrahydropteroyltriglutamate--homocysteine methyltransferase: metE (KZJ38_33175).

Methionine salvage pathway (module M00034, partly present):
1. L-Methionine => S-Adenosyl-L-methionine. Orthophosphate + Diphosphate + S-Adenosyl-L-methionine <=> ATP + L-Methionine + H2O (R00177, EC 2.5.1.6). Catalysed by S-adenosylmethionine synthetase: metK (KZJ38_00545).
2. S-Adenosyl-L-methionine => S-Adenosylmethioninamine. Reaction R00178. No gene is listed for this step.
3. S-Adenosylmethioninamine => 5'-Methylthioadenosine. S-Adenosylmethioninamine + Putrescine <=> 5'-Methylthioadenosine + Spermidine (R01920, EC 2.5.1.16). Catalysed by spermidine synthase: speE (KZJ38_04245).
4. 5'-Methylthioadenosine => 5-Methylthio-D-ribose. 5'-Methylthioadenosine + H2O <=> Adenine + 5-Methylthio-D-ribose (R01401, EC 3.2.2.9). Catalysed by adenosylhomocysteine nucleosidase: KZJ38_07995.
5. 5-Methylthio-D-ribose => S-Methyl-5-thio-D-ribose 1-phosphate. ATP + 5-Methylthio-D-ribose <=> ADP + S-Methyl-5-thio-D-ribose 1-phosphate (R04143, EC 2.7.1.100). Catalysed by 5-methylthioribose kinase: mtnK (KZJ38_08765).
  Alternative to steps 4-5: 5'-Methylthioadenosine => S-Methyl-5-thio-D-ribose 1-phosphate. 5'-Methylthioadenosine + Orthophosphate <=> Adenine + S-Methyl-5-thio-D-ribose 1-phosphate (R01402, EC 2.4.2.28). Catalysed by purine-nucleoside/S-methyl-5'-thioadenosine phosphorylase / adenosine deaminase: pgeF (KZJ38_10195).
6. S-Methyl-5-thio-D-ribose 1-phosphate <=> S-Methyl-5-thio-D-ribulose 1-phosphate (R04420, EC 5.3.1.23). Catalysed by methylthioribose-1-phosphate isomerase: mtnA (KZJ38_08770).
7. S-Methyl-5-thio-D-ribulose 1-phosphate => 2,3-Diketo-5-methylthiopentyl-1-phosphate. Reaction R07392. No gene is listed for this step.
8. 2,3-Diketo-5-methylthiopentyl-1-phosphate => 2-Hydroxy-3-keto-5-methylthiopentenyl-1-phosphate. Reaction R07393. No gene is listed for this step.
9. 2-Hydroxy-3-keto-5-methylthiopentenyl-1-phosphate => 1,2-Dihydroxy-5-(methylthio)pent-1-en-3-one. Reaction R07394. No gene is listed for this step.
10. 1,2-Dihydroxy-5-(methylthio)pent-1-en-3-one => 4-Methylthio-2-oxobutanoic acid. Reaction R07364. No gene is listed for this step.
11. 4-Methylthio-2-oxobutanoic acid => L-Methionine. 4-Methylthio-2-oxobutanoic acid + L-Glutamate <=> L-Methionine + 2-Oxoglutarate (R07396, EC 2.6.1.57). Catalysed by aromatic-amino-acid transaminase: KZJ38_08605.

Methionine degradation (module M00035, partly present):
1. L-Methionine => S-Adenosyl-L-methionine. Reaction R00177 (metK), as in step 1 of module M00034.
2. S-Adenosyl-L-methionine => S-Adenosyl-L-homocysteine. S-Adenosyl-L-methionine + DNA cytosine <=> S-Adenosyl-L-homocysteine + 5-Methylcytosine in DNA (R04858, EC 2.1.1.37). Catalysed by DNA (cytosine-5)-methyltransferase 1: dcm (KZJ38_15215).
3. S-Adenosyl-L-homocysteine => L-Homocysteine. S-Adenosyl-L-homocysteine + H2O <=> Adenosine + L-Homocysteine (R00192, EC 3.13.2.1). Catalysed by adenosylhomocysteinase: ahcY (KZJ38_02300).
4. L-Serine + L-Homocysteine => L-Cystathionine. Reaction R01290. No gene is listed for this step.

Further reactions:
  S-Adenosyl-L-homocysteine => S-Ribosyl-L-homocysteine. S-Adenosyl-L-homocysteine + H2O <=> S-Ribosyl-L-homocysteine + Adenine (R00194, EC 3.2.2.9). Catalysed by adenosylhomocysteine nucleosidase: KZJ38_07995.
  S-Adenosyl-L-methionine => N-Acyl-L-homoserine lactone + 5'-Methylthioadenosine. Acyl-[acyl-carrier protein] + S-Adenosyl-L-methionine <=> Acyl-carrier protein + 5'-Methylthioadenosine + N-Acyl-L-homoserine lactone (R08940, EC 2.3.1.184). Catalysed by acyl homoserine lactone synthase: KZJ38_24615.
  L-Homoserine => O-Acetyl-L-homoserine. Acetyl-CoA + L-Homoserine <=> CoA + O-Acetyl-L-homoserine (R01776, EC 2.3.1.31). Catalysed by homoserine O-acetyltransferase/O-succinyltransferase: KZJ38_00630, KZJ38_11385, KZJ38_14730, KZJ38_23895.
  2-Oxobutanoate <=> (S)-2-Aminobutanoate. (S)-2-Aminobutanoate + 2-Oxoglutarate <=> 2-Oxobutanoate + L-Glutamate (R10991, EC 2.6.1.42). Catalysed by branched-chain amino acid aminotransferase: KZJ38_20230.
  (S)-2-Aminobutanoate => gamma-L-Glutamyl-L-2-aminobutyrate. ATP + L-Glutamate + (S)-2-Aminobutanoate <=> ADP + Orthophosphate + gamma-L-Glutamyl-L-2-aminobutyrate (R10993, EC 6.3.2.2). Catalysed by glutamate---cysteine ligase: gshA (KZJ38_01330), gshA (KZJ38_21415).
  gamma-L-Glutamyl-L-2-aminobutyrate => Ophthalmate. ATP + gamma-L-Glutamyl-L-2-aminobutyrate + Glycine <=> ADP + Orthophosphate + Ophthalmate (R10994, EC 6.3.2.3). Catalysed by glutathione synthase: gshB (KZJ38_21410).
  O-Succinyl-L-homoserine => L-Homocysteine. O-Succinyl-L-homoserine + Hydrogen sulfide <=> L-Homocysteine + Succinate (R01288, EC 2.5.1.-). Catalysed by O-succinylhomoserine sulfhydrylase: KZJ38_07240, KZJ38_36145.
  L-Cysteine <=> Pyruvate. L-Cysteine + H2O <=> Hydrogen sulfide + Pyruvate + Ammonia (R00782, EC 4.4.1.13). Catalysed by cysteine-S-conjugate beta-lyase: KZJ38_10250.
  3-Sulfino-L-alanine <=> L-Alanine + Sulfur dioxide (R00863, EC 4.1.1.12). Catalysed by aspartate 4-decarboxylase: KZJ38_05240.
  3-Sulfino-L-alanine => 3-Sulfinylpyruvate. 3-Sulfino-L-alanine + 2-Oxoglutarate <=> 3-Sulfinylpyruvate + L-Glutamate (R02619, EC 2.6.1.1). Catalysed by aspartate aminotransferase: KZJ38_04425.
  Mercaptopyruvate => Pyruvate. Mercaptopyruvate + Thioredoxin <=> Hydrogen sulfide + Pyruvate + Thioredoxin disulfide (R03105, EC 2.8.1.2). Catalysed by thiosulfate/3-mercaptopyruvate sulfurtransferase: KZJ38_35925.
  L-Cysteine <=> Mercaptopyruvate. L-Cysteine + 2-Oxoglutarate <=> Mercaptopyruvate + Glutamate (R00896, EC 2.6.1.1). Catalysed by aspartate aminotransferase: KZJ38_04425.
  L-Cysteate <=> 3-Sulfopyruvate. L-Cysteate + 2-Oxoglutarate <=> 3-Sulfopyruvate + L-Glutamate (R02433, EC 2.6.1.1). Catalysed by aspartate aminotransferase: KZJ38_04425.
  L-Cysteate => HSO3- + Pyruvate. L-Cysteate + H2O <=> Pyruvate + HSO3- + Ammonia (R07634, EC 4.4.1.25). Catalysed by L-cysteate sulfo-lyase: KZJ38_15460.
  L-Cysteine <=> D-Cysteine (R00903, EC 5.1.1.10). Catalysed by amino-acid racemase: KZJ38_14300.
  L-Cystine => Thiocysteine. L-Cystine + H2O <=> Pyruvate + Ammonia + Thiocysteine (R02408, EC 4.4.1.13). Catalysed by cysteine-S-conjugate beta-lyase: KZJ38_10250.
  L-Serine => Dehydroalanine. L-Serine <=> Dehydroalanine + H2O (R00590, EC 4.3.1.17). Catalysed by L-serine dehydratase: KZJ38_01915.
  O-Phospho-L-serine <=> 3-Phosphonooxypyruvate. O-Phospho-L-serine + 2-Oxoglutarate <=> 3-Phosphonooxypyruvate + L-Glutamate (R04173, EC 2.6.1.52). Catalysed by phosphoserine aminotransferase: serC (KZJ38_06425), serC (KZJ38_20495).
  3-Phosphonooxypyruvate <=> 3-Phospho-D-glycerate. 3-Phospho-D-glycerate + NAD+ <=> 3-Phosphonooxypyruvate + NADH + H+ (R01513, EC 1.1.1.95). Catalysed by D-3-phosphoglycerate dehydrogenase / 2-oxoglutarate reductase: KZJ38_00800, KZJ38_29145.
  O-Phospho-L-serine => L-Cysteine. O-Phospho-L-serine + Hydrogen sulfide <=> L-Cysteine + Orthophosphate (R07274, EC 2.5.1.47). Catalysed by cysteine synthase: KZJ38_17300.
  1-Aminocyclopropane-1-carboxylate => 2-Oxobutanoate. 1-Aminocyclopropane-1-carboxylate + H2O <=> 2-Oxobutanoate + Ammonia (R00997, EC 3.5.99.7). Catalysed by 1-aminocyclopropane-1-carboxylate deaminase: KZJ38_24300.
  O-Acetyl-L-serine => S-Sulfo-L-cysteine. O-Acetyl-L-serine + Thiosulfate <=> S-Sulfo-L-cysteine + Acetate (R03132, EC 2.5.1.144). Catalysed by S-sulfo-L-cysteine synthase (O-acetyl-L-serine-dependent): cysM (KZJ38_06495).
  L-Methionine S-oxide => L-Methionine. L-Methionine + Thioredoxin disulfide + H2O <=> L-Methionine S-oxide + Thioredoxin (R02025, EC 1.8.4.14). Catalysed by L-methionine (R)-S-oxide reductase: KZJ38_26250.
  (2R)-3-Sulfolactate <=> 3-Sulfopyruvate. (2R)-3-Sulfolactate + NAD+ <=> 3-Sulfopyruvate + NADH + H+ (R07136, EC 1.1.1.37). Catalysed by malate dehydrogenase: KZJ38_36260.
  (2R)-3-Sulfolactate <=> 3-Sulfopyruvate. (2R)-3-Sulfolactate + NADP+ <=> 3-Sulfopyruvate + NADPH + H+ (R07137, EC 1.1.1.338). Catalysed by (2R)-3-sulfolactate dehydrogenase (NADP+): KZJ38_22635.
  (2R)-3-Sulfolactate => HSO3- + Pyruvate. (2R)-3-Sulfolactate <=> Pyruvate + HSO3- (R07633, EC 4.4.1.24). Catalysed by (2R)-sulfolactate sulfo-lyase subunit alpha: KZJ38_22650; (2R)-sulfolactate sulfo-lyase subunit beta: KZJ38_22645.
  D-Cysteate + H2O <=> Pyruvate + HSO3- + Ammonia (R13759). Catalysed by L-cysteate sulfo-lyase: KZJ38_15460.

Modules complete in this genome:
  Cysteine biosynthesis, serine => cysteine (M00021)
